Mitochondrial fatty acid beta-oxidation in Hemiprocne comata

Class: Lipid metabolism. Proteins placed by automatic annotation (unreviewed entries).

Member: medium-chain acyl-CoA dehydrogenase (EC 1.3.8.7). Genes: Acadm (HEMCOM_R03974, A0A7K9D8H3)
  hexanoyl-CoA + oxidized [electron-transfer flavoprotein] + H(+) = (2E)-hexenoyl-CoA + reduced [electron-transfer flavoprotein] [RHEA:43464]
  oxidized [electron-transfer flavoprotein] + hexadecanoyl-CoA + H(+) = (2E)-hexadecenoyl-CoA + reduced [electron-transfer flavoprotein] [RHEA:43448]
  tetradecanoyl-CoA + oxidized [electron-transfer flavoprotein] + H(+) = (2E)-tetradecenoyl-CoA + reduced [electron-transfer flavoprotein] [RHEA:47316]
  dodecanoyl-CoA + oxidized [electron-transfer flavoprotein] + H(+) = (2E)-dodecenoyl-CoA + reduced [electron-transfer flavoprotein] [RHEA:47296]
  a medium-chain 2,3-saturated fatty acyl-CoA + oxidized [electron-transfer flavoprotein] + H(+) = a medium-chain (2E)-enoyl-CoA + reduced [electron-transfer flavoprotein] [RHEA:14477]
  pentanoyl-CoA + oxidized [electron-transfer flavoprotein] + H(+) = (2E)-pentenoyl-CoA + reduced [electron-transfer flavoprotein] [RHEA:43456]
  decanoyl-CoA + oxidized [electron-transfer flavoprotein] + H(+) = (2E)-decenoyl-CoA + reduced [electron-transfer flavoprotein] [RHEA:48176]
  octanoyl-CoA + oxidized [electron-transfer flavoprotein] + H(+) = (2E)-octenoyl-CoA + reduced [electron-transfer flavoprotein] [RHEA:48180]
Member: long-chain-acyl-CoA dehydrogenase (EC 1.3.8.8). Genes: Acadl (HEMCOM_R13693, A0A7K9D2X6)
  hexanoyl-CoA + oxidized [electron-transfer flavoprotein] + H(+) = (2E)-hexenoyl-CoA + reduced [electron-transfer flavoprotein] [RHEA:43464]
  oxidized [electron-transfer flavoprotein] + hexadecanoyl-CoA + H(+) = (2E)-hexadecenoyl-CoA + reduced [electron-transfer flavoprotein] [RHEA:43448]
  tetradecanoyl-CoA + oxidized [electron-transfer flavoprotein] + H(+) = (2E)-tetradecenoyl-CoA + reduced [electron-transfer flavoprotein] [RHEA:47316]
  dodecanoyl-CoA + oxidized [electron-transfer flavoprotein] + H(+) = (2E)-dodecenoyl-CoA + reduced [electron-transfer flavoprotein] [RHEA:47296]
  decanoyl-CoA + oxidized [electron-transfer flavoprotein] + H(+) = (2E)-decenoyl-CoA + reduced [electron-transfer flavoprotein] [RHEA:48176]
  octanoyl-CoA + oxidized [electron-transfer flavoprotein] + H(+) = (2E)-octenoyl-CoA + reduced [electron-transfer flavoprotein] [RHEA:48180]
  oxidized [electron-transfer flavoprotein] + (9Z)-octadecenoyl-CoA + H(+) = (2E,9Z)-octadecadienoyl-CoA + reduced [electron-transfer flavoprotein] [RHEA:47300]
  eicosanoyl-CoA + oxidized [electron-transfer flavoprotein] + H(+) = (2E)-eicosenoyl-CoA + reduced [electron-transfer flavoprotein] [RHEA:47236]
  a long-chain 2,3-saturated fatty acyl-CoA + oxidized [electron-transfer flavoprotein] + H(+) = a long-chain (2E)-enoyl-CoA + reduced [electron-transfer flavoprotein] [RHEA:17721]
  octadecanoyl-CoA + oxidized [electron-transfer flavoprotein] + H(+) = (2E)-octadecenoyl-CoA + reduced [electron-transfer flavoprotein] [RHEA:47240]
  docosanoyl-CoA + oxidized [electron-transfer flavoprotein] + H(+) = (2E)-docosenoyl-CoA + reduced [electron-transfer flavoprotein] [RHEA:47228]
  (5Z)-tetradecenoyl-CoA + oxidized [electron-transfer flavoprotein] + H(+) = (2E,5Z)-tetradecadienoyl-CoA + reduced [electron-transfer flavoprotein] [RHEA:47448]
  tetracosanoyl-CoA + oxidized [electron-transfer flavoprotein] + H(+) = (2E)-tetracosenoyl-CoA + reduced [electron-transfer flavoprotein] [RHEA:47232]
